GMP biosynthesis in Drosophila ananassae

Class: Purine metabolism. Proteins placed by automatic annotation (unreviewed entries).

Other members. Genes: Dana\GF15152 (GF15152, B3MN71)
